Organism: Pseudonocardia thermophila. Proteins placed by automatic annotation (unreviewed entries).

Other members. Genes: SAMN05443637_106272 (A0A1M6SPW7)

Pathway: dTDP-L-rhamnose biosynthesis (carbohydrate biosynthesis) in Pseudonocardia thermophila.
